Zpz_sc00658.1.g00160.1.am.mk targets (part 13 of 18)
Zoysia pacifica, PlantRegMap

Genes with the motif in their promoter, continued:
Zpz_sc00896.1.g00130.1.sm.mk Zpz_sc00030.1.g00250.1.sm.mkhc Zpz_sc00047.1.g00350.1.sm.mkhc Zpz_sc03897.1.g00090.1.sm.mkhc Zpz_sc03035.1.g00020.1.am.mk Zpz_sc03363.1.g00030.1.am.mk Zpz_sc00483.1.g00040.1.sm.mkhc Zpz_sc01221.1.g00260.1.am.mk Zpz_sc02498.1.g00020.1.am.mk Zpz_sc03562.1.g00020.1.am.mk Zpz_sc00049.1.g00050.1.am.mk Zpz_sc02661.1.g00040.1.am.mk Zpz_sc00208.1.g00280.1.sm.mkhc Zpz_sc01212.1.g00230.1.am.mk Zpz_sc00037.1.g00340.1.sm.mkhc Zpz_sc01596.1.g00070.1.sm.mkhc Zpz_sc04330.1.g00040.1.am.mk Zpz_sc00293.1.g00060.1.sm.mkhc Zpz_sc00480.1.g00020.1.sm.mkhc Zpz_sc03241.1.g00070.1.sm.mkhc Zpz_sc00596.1.g00190.1.am.mk Zpz_sc00412.1.g00090.1.sm.mk Zpz_sc00012.1.g00760.1.am.mk Zpz_sc01795.1.g00050.1.am.mk Zpz_sc00763.1.g00190.1.sm.mk
Zpz_sc00354.1.g00060.1.am.mk Zpz_sc00375.1.g00430.1.sm.mkhc Zpz_sc00592.1.g00230.1.sm.mk Zpz_sc05095.1.g00030.1.sm.mkhc Zpz_sc02100.1.g00080.1.sm.mk Zpz_sc00298.1.g00190.1.am.mk Zpz_sc00027.1.g00960.1.am.mk Zpz_sc00861.1.g00230.1.am.mkhc Zpz_sc05340.1.g00020.1.sm.mkhc Zpz_sc02679.1.g00050.1.am.mk Zpz_sc00365.1.g00160.1.sm.mkhc Zpz_sc00089.1.g00320.1.am.mk Zpz_sc02649.1.g00060.1.am.mkhc Zpz_sc00075.1.g00240.1.sm.mkhc Zpz_sc00020.1.g00080.1.am.mk Zpz_sc00166.1.g00250.1.sm.mk Zpz_sc00859.1.g00010.1.am.mk Zpz_sc05029.1.g00020.1.sm.mk Zpz_sc09330.1.g00010.1.sm.mk Zpz_sc00628.1.g00300.1.am.mk Zpz_sc00861.1.g00130.1.am.mk Zpz_sc04626.1.g00020.1.am.mk Zpz_sc02778.1.g00040.1.sm.mkhc Zpz_sc02218.1.g00030.1.sm.mk Zpz_sc00867.1.g00030.1.am.mk
Zpz_sc02125.1.g00070.1.am.mk Zpz_sc01241.1.g00240.1.sm.mkhc Zpz_sc00954.1.g00190.1.sm.mkhc Zpz_sc01309.1.g00080.1.sm.mkhc Zpz_sc00390.1.g00190.1.sm.mkhc Zpz_sc02249.1.g00120.1.am.mk Zpz_sc00341.1.g00470.1.am.mk Zpz_sc00505.1.g00190.1.sm.mkhc Zpz_sc00820.1.g00170.1.sm.mk Zpz_sc00794.1.g00080.1.sm.mk Zpz_sc02095.1.g00160.1.am.mk Zpz_sc00814.1.g00070.1.sm.mkhc Zpz_sc02980.1.g00010.1.sm.mkhc Zpz_sc01716.1.g00110.1.am.mk Zpz_sc01049.1.g00100.1.am.mk Zpz_sc00008.1.g00860.1.sm.mk Zpz_sc00275.1.g00310.1.am.mk Zpz_sc01067.1.g00170.1.am.mk Zpz_sc03448.1.g00090.1.sm.mk Zpz_sc00832.1.g00110.1.am.mk Zpz_sc01182.1.g00130.1.am.mkhc Zpz_sc00367.1.g00100.1.sm.mk Zpz_sc03295.1.g00010.1.sm.mk Zpz_sc01711.1.g00010.1.sm.mkhc Zpz_sc04278.1.g00030.1.am.mk
Zpz_sc03269.1.g00040.1.am.mk Zpz_sc01913.1.g00100.1.am.mk Zpz_sc01948.1.g00120.1.am.mk Zpz_sc01443.1.g00100.1.am.mk Zpz_sc01230.1.g00240.1.am.mk Zpz_sc03991.1.g00050.1.am.mk Zpz_sc00404.1.g00200.1.sm.mk Zpz_sc00109.1.g00380.1.am.mk Zpz_sc01255.1.g00110.1.sm.mkhc Zpz_sc00130.1.g00270.1.sm.mkhc Zpz_sc00337.1.g00140.1.sm.mk Zpz_sc01467.1.g00010.1.sm.mkhc Zpz_sc00064.1.g00050.1.sm.mk Zpz_sc08351.1.g00010.1.am.mk Zpz_sc00064.1.g00180.1.am.mk Zpz_sc00119.1.g00570.1.am.mk Zpz_sc00890.1.g00220.1.sm.mk Zpz_sc02656.1.g00040.1.sm.mk Zpz_sc00232.1.g00100.1.am.mk Zpz_sc01687.1.g00120.1.sm.mk Zpz_sc00055.1.g00130.1.am.mk Zpz_sc00863.1.g00030.1.sm.mkhc Zpz_sc01701.1.g00070.1.am.mkhc Zpz_sc01691.1.g00120.1.sm.mk Zpz_sc00990.1.g00110.1.sm.mk
Zpz_sc01951.1.g00060.1.am.mk Zpz_sc00063.1.g00200.1.am.mk Zpz_sc00134.1.g00610.1.sm.mkhc Zpz_sc03958.1.g00020.1.am.mk Zpz_sc00269.1.g00320.1.am.mk Zpz_sc04320.1.g00030.1.sm.mkhc Zpz_sc02939.1.g00040.1.sm.mk Zpz_sc01987.1.g00080.1.sm.mk Zpz_sc00513.1.g00020.1.sm.mk Zpz_sc02800.1.g00080.1.sm.mk Zpz_sc00175.1.g00530.1.am.mk Zpz_sc00788.1.g00010.1.sm.mk Zpz_sc00181.1.g00590.1.sm.mk Zpz_sc00440.1.g00130.1.sm.mkhc Zpz_sc00227.1.g00440.1.am.mk Zpz_sc02352.1.g00080.1.sm.mkhc Zpz_sc00671.1.g00130.1.sm.mk Zpz_sc00968.1.g00060.1.am.mk Zpz_sc00234.1.g00440.1.sm.mk Zpz_sc02257.1.g00050.1.sm.mk Zpz_sc01789.1.g00100.1.sm.mkhc Zpz_sc02616.1.g00040.1.sm.mkhc Zpz_sc00205.1.g00010.1.am.mk Zpz_sc00117.1.g00560.1.sm.mkhc Zpz_sc00024.1.g00520.1.sm.mk
Zpz_sc02771.1.g00040.1.sm.mkhc Zpz_sc06353.1.g00010.1.am.mk Zpz_sc00020.1.g01170.1.am.mk Zpz_sc00312.1.g00220.1.sm.mk Zpz_sc00325.1.g00010.1.am.mk Zpz_sc01103.1.g00250.1.sm.mk Zpz_sc00158.1.g00360.1.am.mk Zpz_sc00174.1.g00450.1.sm.mkhc Zpz_sc00546.1.g00300.1.sm.mkhc Zpz_sc00043.1.g00160.1.am.mkhc Zpz_sc03032.1.g00070.1.sm.mk Zpz_sc00730.1.g00250.1.am.mk Zpz_sc00583.1.g00090.1.am.mk Zpz_sc02419.1.g00080.1.am.mkhc Zpz_sc00233.1.g00070.1.sm.mk Zpz_sc01023.1.g00050.1.sm.mkhc Zpz_sc01382.1.g00100.1.sm.mk Zpz_sc01077.1.g00070.1.sm.mkhc Zpz_sc00955.1.g00120.1.am.mk Zpz_sc01119.1.g00140.1.sm.mk Zpz_sc01721.1.g00060.1.sm.mkhc Zpz_sc00007.1.g00130.1.am.mk Zpz_sc00168.1.g00390.1.sm.mkhc Zpz_sc02470.1.g00080.1.am.mk Zpz_sc01479.1.g00180.1.sm.mkhc
Zpz_sc02695.1.g00060.1.am.mk Zpz_sc02612.1.g00090.1.am.mk Zpz_sc00030.1.g00360.1.sm.mkhc Zpz_sc01963.1.g00170.1.sm.mk Zpz_sc00936.1.g00020.1.am.mk Zpz_sc00545.1.g00050.1.sm.mkhc Zpz_sc01417.1.g00040.1.am.mk Zpz_sc00823.1.g00120.1.am.mk Zpz_sc01838.1.g00100.1.sm.mkhc Zpz_sc00475.1.g00140.1.am.mk Zpz_sc00136.1.g00150.1.am.mk Zpz_sc07706.1.g00010.1.am.mk Zpz_sc00604.1.g00040.1.sm.mk Zpz_sc03080.1.g00100.1.am.mk Zpz_sc04729.1.g00010.1.sm.mk Zpz_sc02918.1.g00060.1.am.mk Zpz_sc00030.1.g00460.1.am.mk Zpz_sc01906.1.g00100.1.am.mk Zpz_sc00257.1.g00030.1.sm.mk Zpz_sc00614.1.g00070.1.am.mk Zpz_sc01354.1.g00040.1.am.mk Zpz_sc00086.1.g00590.1.sm.mkhc Zpz_sc03249.1.g00050.1.sm.mk Zpz_sc01718.1.g00060.1.sm.mkhc Zpz_sc00240.1.g00060.1.sm.mk
Zpz_sc02405.1.g00030.1.am.mk Zpz_sc01397.1.g00180.1.sm.mkhc Zpz_sc00774.1.g00110.1.am.mk Zpz_sc00393.1.g00040.1.sm.mkhc Zpz_sc00807.1.g00160.1.sm.mkhc Zpz_sc00292.1.g00070.1.am.mkhc Zpz_sc00029.1.g00730.1.sm.mkhc Zpz_sc01937.1.g00140.1.sm.mkhc Zpz_sc02240.1.g00010.1.sm.mk Zpz_sc04505.1.g00010.1.am.mk Zpz_sc01202.1.g00220.1.am.mk Zpz_sc03574.1.g00030.1.am.mk Zpz_sc01701.1.g00100.1.sm.mkhc Zpz_sc00027.1.g00870.1.am.mk Zpz_sc00106.1.g00060.1.sm.mkhc Zpz_sc01489.1.g00060.1.am.mk Zpz_sc01645.1.g00100.1.sm.mkhc Zpz_sc00933.1.g00110.1.sm.mk Zpz_sc00194.1.g00200.1.sm.mk Zpz_sc00159.1.g00060.1.am.mk Zpz_sc02254.1.g00060.1.sm.mk Zpz_sc00375.1.g00170.1.sm.mkhc Zpz_sc01146.1.g00080.1.am.mk Zpz_sc00187.1.g00400.1.am.mk Zpz_sc00984.1.g00120.1.am.mk
Zpz_sc00582.1.g00010.1.am.mkhc Zpz_sc00113.1.g00610.1.am.mk Zpz_sc00113.1.g00330.1.am.mk Zpz_sc00035.1.g00450.1.sm.mk Zpz_sc02588.1.g00020.1.sm.mkhc Zpz_sc01083.1.g00100.1.sm.mkhc Zpz_sc01170.1.g00090.1.am.mk Zpz_sc02452.1.g00040.1.sm.mkhc Zpz_sc00737.1.g00050.1.am.mk Zpz_sc04438.1.g00020.1.sm.mk Zpz_sc02299.1.g00060.1.am.mk Zpz_sc06916.1.g00010.1.am.mk Zpz_sc02262.1.g00020.1.sm.mkhc Zpz_sc00148.1.g00540.1.sm.mk Zpz_sc00933.1.g00030.1.sm.mkhc Zpz_sc00645.1.g00040.1.sm.mk Zpz_sc03126.1.g00020.1.sm.mk Zpz_sc01128.1.g00200.1.am.mk Zpz_sc00803.1.g00110.1.sm.mkhc Zpz_sc02155.1.g00060.1.sm.mk Zpz_sc00498.1.g00030.1.am.mk Zpz_sc00168.1.g00360.1.sm.mk Zpz_sc00564.1.g00360.1.sm.mkhc Zpz_sc00897.1.g00260.1.sm.mk Zpz_sc00064.1.g00410.1.sm.mkhc
Zpz_sc00209.1.g00240.1.sm.mk Zpz_sc00476.1.g00260.1.sm.mkhc Zpz_sc00951.1.g00090.1.sm.mkhc Zpz_sc00121.1.g00360.1.am.mk Zpz_sc00779.1.g00080.1.sm.mk Zpz_sc00086.1.g00180.1.am.mk Zpz_sc00997.1.g00040.1.am.mk Zpz_sc02159.1.g00150.1.am.mkhc Zpz_sc00245.1.g00110.1.sm.mkhc Zpz_sc00315.1.g00010.1.sm.mkhc Zpz_sc00324.1.g00140.1.am.mkhc Zpz_sc01417.1.g00140.1.sm.mkhc Zpz_sc01436.1.g00060.1.sm.mk Zpz_sc05721.1.g00020.1.am.mk Zpz_sc01953.1.g00050.1.am.mk Zpz_sc04897.1.g00040.1.am.mk Zpz_sc03216.1.g00040.1.am.mk Zpz_sc03675.1.g00010.1.am.mk Zpz_sc00923.1.g00150.1.am.mkhc Zpz_sc00003.1.g01200.1.sm.mkhc Zpz_sc03944.1.g00070.1.sm.mkhc Zpz_sc01539.1.g00120.1.sm.mkhc Zpz_sc00017.1.g01130.1.sm.mk Zpz_sc00715.1.g00040.1.sm.mkhc Zpz_sc01707.1.g00170.1.am.mk
Zpz_sc00185.1.g00090.1.sm.mkhc Zpz_sc00082.1.g00190.1.am.mk Zpz_sc00816.1.g00060.1.am.mk Zpz_sc01845.1.g00020.1.sm.mk Zpz_sc02836.1.g00080.1.am.mk Zpz_sc00435.1.g00180.1.am.mk Zpz_sc00024.1.g00700.1.am.mk Zpz_sc00016.1.g01220.1.am.mk Zpz_sc01189.1.g00210.1.am.mk Zpz_sc02198.1.g00050.1.am.mk Zpz_sc02607.1.g00090.1.am.mkhc Zpz_sc00001.1.g02920.1.sm.mk Zpz_sc00766.1.g00090.1.am.mk Zpz_sc00366.1.g00220.1.am.mk Zpz_sc02021.1.g00050.1.sm.mkhc Zpz_sc02469.1.g00040.1.am.mk Zpz_sc02804.1.g00050.1.sm.mk Zpz_sc08213.1.g00010.1.sm.mk Zpz_sc00155.1.g00470.1.am.mk Zpz_sc01932.1.g00160.1.sm.mk Zpz_sc01145.1.g00120.1.sm.mkhc Zpz_sc00497.1.g00260.1.am.mk Zpz_sc02447.1.g00010.1.am.mk Zpz_sc00466.1.g00320.1.sm.mk Zpz_sc01709.1.g00030.1.am.mk
Zpz_sc05183.1.g00010.1.am.mk Zpz_sc02679.1.g00040.1.am.mk Zpz_sc01397.1.g00110.1.am.mkhc Zpz_sc00284.1.g00140.1.am.mk Zpz_sc01202.1.g00140.1.am.mkhc Zpz_sc01770.1.g00130.1.sm.mkhc Zpz_sc02252.1.g00130.1.sm.mkhc Zpz_sc03719.1.g00030.1.sm.mk Zpz_sc00389.1.g00380.1.am.mkhc Zpz_sc03136.1.g00060.1.am.mk Zpz_sc00259.1.g00240.1.sm.mk Zpz_sc04265.1.g00010.1.am.mk Zpz_sc02009.1.g00170.1.sm.mkhc Zpz_sc02275.1.g00120.1.sm.mk Zpz_sc00511.1.g00090.1.sm.mk Zpz_sc00394.1.g00120.1.sm.mk Zpz_sc00060.1.g00360.1.am.mk Zpz_sc01310.1.g00130.1.am.mk Zpz_sc00192.1.g00050.1.sm.mk Zpz_sc00346.1.g00440.1.sm.mk Zpz_sc02012.1.g00070.1.sm.mkhc Zpz_sc02328.1.g00020.1.am.mk Zpz_sc00478.1.g00040.1.sm.mkhc Zpz_sc00016.1.g01530.1.am.mk Zpz_sc00257.1.g00470.1.am.mk
Zpz_sc01200.1.g00060.1.sm.mk Zpz_sc00240.1.g00020.1.am.mk Zpz_sc00125.1.g00260.1.am.mk Zpz_sc00286.1.g00390.1.sm.mk Zpz_sc04048.1.g00020.1.am.mk Zpz_sc00570.1.g00040.1.sm.mk Zpz_sc01271.1.g00090.1.sm.mkhc Zpz_sc01266.1.g00010.1.am.mk Zpz_sc01033.1.g00200.1.am.mk Zpz_sc00143.1.g00550.1.sm.mk Zpz_sc00796.1.g00130.1.sm.mkhc Zpz_sc03083.1.g00050.1.sm.mk Zpz_sc00003.1.g00410.1.am.mk Zpz_sc00261.1.g00080.1.sm.mk Zpz_sc02370.1.g00130.1.am.mk Zpz_sc01022.1.g00170.1.sm.mkhc Zpz_sc01220.1.g00210.1.sm.mk Zpz_sc00016.1.g00040.1.am.mk Zpz_sc01066.1.g00090.1.sm.mk Zpz_sc00279.1.g00030.1.am.mk Zpz_sc01653.1.g00020.1.am.mk Zpz_sc01671.1.g00100.1.sm.mkhc Zpz_sc01153.1.g00050.1.sm.mk Zpz_sc04021.1.g00050.1.am.mkhc Zpz_sc00228.1.g00040.1.sm.mkhc
Zpz_sc00011.1.g00290.1.sm.mkhc Zpz_sc02629.1.g00040.1.am.mkhc Zpz_sc00228.1.g00240.1.sm.mk Zpz_sc00181.1.g00480.1.sm.mkhc Zpz_sc00039.1.g00850.1.am.mk Zpz_sc03089.1.g00040.1.am.mk Zpz_sc00239.1.g00370.1.am.mk Zpz_sc00017.1.g01070.1.sm.mkhc Zpz_sc01838.1.g00040.1.am.mk Zpz_sc01266.1.g00160.1.am.mk Zpz_sc02125.1.g00080.1.am.mk Zpz_sc00711.1.g00120.1.am.mk Zpz_sc03649.1.g00030.1.am.mk Zpz_sc00691.1.g00090.1.am.mkhc Zpz_sc00264.1.g00260.1.sm.mkhc Zpz_sc01694.1.g00080.1.sm.mk Zpz_sc00239.1.g00250.1.sm.mkhc Zpz_sc00074.1.g00680.1.am.mk Zpz_sc00214.1.g00090.1.sm.mk Zpz_sc01894.1.g00140.1.am.mk Zpz_sc00861.1.g00020.1.sm.mkhc Zpz_sc00264.1.g00020.1.am.mk Zpz_sc01824.1.g00040.1.am.mk Zpz_sc05754.1.g00010.1.sm.mkhc Zpz_sc00351.1.g00290.1.sm.mk
Zpz_sc00382.1.g00050.1.sm.mkhc Zpz_sc02088.1.g00100.1.sm.mkhc Zpz_sc03281.1.g00060.1.sm.mkhc Zpz_sc01713.1.g00120.1.sm.mkhc Zpz_sc00228.1.g00200.1.sm.mkhc Zpz_sc04242.1.g00050.1.sm.mkhc Zpz_sc00141.1.g00340.1.sm.mk Zpz_sc00120.1.g00390.1.sm.mkhc Zpz_sc01496.1.g00030.1.am.mk Zpz_sc01906.1.g00070.1.am.mk Zpz_sc00622.1.g00020.1.am.mk Zpz_sc02547.1.g00020.1.sm.mkhc Zpz_sc00002.1.g00140.1.sm.mk Zpz_sc03824.1.g00050.1.am.mk Zpz_sc00485.1.g00280.1.sm.mk Zpz_sc01148.1.g00140.1.sm.mk Zpz_sc00976.1.g00030.1.am.mk Zpz_sc03056.1.g00080.1.sm.mk Zpz_sc00480.1.g00200.1.am.mk Zpz_sc00303.1.g00150.1.am.mk Zpz_sc04861.1.g00010.1.am.mkhc Zpz_sc02637.1.g00010.1.am.mk Zpz_sc00094.1.g00280.1.sm.mk Zpz_sc00026.1.g00030.1.am.mk Zpz_sc00997.1.g00030.1.sm.mkhc
Zpz_sc00007.1.g01840.1.am.mk Zpz_sc01989.1.g00030.1.es.mkhc Zpz_sc03091.1.g00010.1.sm.mkhc Zpz_sc00889.1.g00110.1.sm.mk Zpz_sc02862.1.g00020.1.sm.mk Zpz_sc02677.1.g00030.1.am.mkhc Zpz_sc01218.1.g00100.1.am.mk Zpz_sc02146.1.g00090.1.am.mkhc Zpz_sc00024.1.g00210.1.am.mk Zpz_sc04108.1.g00060.1.sm.mk Zpz_sc00044.1.g00010.1.sm.mkhc Zpz_sc00046.1.g00950.1.am.mk Zpz_sc00194.1.g00030.1.am.mk Zpz_sc01733.1.g00040.1.sm.mk Zpz_sc00234.1.g00360.1.sm.mkhc Zpz_sc00168.1.g00230.1.am.mk Zpz_sc02003.1.g00120.1.sm.mkhc Zpz_sc01528.1.g00070.1.am.mk Zpz_sc03756.1.g00020.1.sm.mkhc Zpz_sc00874.1.g00060.1.am.mk Zpz_sc00241.1.g00190.1.am.mk Zpz_sc00303.1.g00120.1.sm.mkhc Zpz_sc01122.1.g00010.1.sm.mkhc Zpz_sc02372.1.g00100.1.sm.mk Zpz_sc00406.1.g00070.1.am.mk
Zpz_sc02247.1.g00040.1.sm.mkhc Zpz_sc00652.1.g00300.1.am.mk Zpz_sc02996.1.g00140.1.am.mk Zpz_sc00453.1.g00190.1.am.mk Zpz_sc00477.1.g00050.1.am.mk Zpz_sc00513.1.g00150.1.sm.mk Zpz_sc00792.1.g00200.1.am.mk Zpz_sc04589.1.g00030.1.am.mk Zpz_sc00889.1.g00220.1.sm.mkhc Zpz_sc01384.1.g00130.1.sm.mk Zpz_sc00067.1.g00060.1.am.mk Zpz_sc01935.1.g00010.1.am.mk Zpz_sc00360.1.g00020.1.am.mk Zpz_sc00634.1.g00160.1.sm.mk Zpz_sc01482.1.g00060.1.sm.mkhc Zpz_sc01441.1.g00050.1.sm.mkhc Zpz_sc00185.1.g00120.1.sm.mkhc Zpz_sc00115.1.g00140.1.sm.mk Zpz_sc00011.1.g00130.1.am.mk Zpz_sc03196.1.g00050.1.sm.mkhc Zpz_sc00598.1.g00130.1.sm.mkhc Zpz_sc01469.1.g00060.1.sm.mkhc Zpz_sc00117.1.g00360.1.sm.mk Zpz_sc00394.1.g00150.1.sm.mkhc Zpz_sc01101.1.g00030.1.sm.mk
Zpz_sc01502.1.g00130.1.am.mk Zpz_sc04340.1.g00020.1.sm.mkhc Zpz_sc02183.1.g00010.1.sm.mkhc Zpz_sc01336.1.g00020.1.am.mk Zpz_sc03881.1.g00020.1.am.mkhc Zpz_sc00780.1.g00030.1.am.mk Zpz_sc00358.1.g00120.1.am.mk Zpz_sc00954.1.g00130.1.sm.mkhc Zpz_sc00074.1.g00500.1.sm.mk Zpz_sc00496.1.g00150.1.sm.mkhc Zpz_sc00496.1.g00060.1.sm.mk Zpz_sc01305.1.g00120.1.sm.mkhc Zpz_sc03758.1.g00070.1.sm.mk Zpz_sc00472.1.g00110.1.am.mk Zpz_sc00291.1.g00080.1.sm.mkhc Zpz_sc00124.1.g00290.1.sm.mkhc Zpz_sc00264.1.g00180.1.am.mk Zpz_sc02275.1.g00090.1.sm.mkhc Zpz_sc01291.1.g00180.1.am.mk Zpz_sc01720.1.g00050.1.sm.mk Zpz_sc02144.1.g00120.1.sm.mk Zpz_sc00318.1.g00280.1.sm.mkhc Zpz_sc05105.1.g00010.1.sm.mkhc Zpz_sc01279.1.g00130.1.sm.mk Zpz_sc04592.1.g00020.1.sm.mkhc
Zpz_sc00859.1.g00070.1.sm.mk Zpz_sc01802.1.g00070.1.am.mkhc Zpz_sc00282.1.g00090.1.am.mkhc Zpz_sc02445.1.g00050.1.sm.mk Zpz_sc01607.1.g00080.1.sm.mkhc Zpz_sc02218.1.g00120.1.sm.mk Zpz_sc01045.1.g00140.1.am.mk Zpz_sc00461.1.g00360.1.sm.mkhc Zpz_sc03979.1.g00020.1.am.mk Zpz_sc00892.1.g00090.1.sm.mkhc Zpz_sc00985.1.g00110.1.sm.mkhc Zpz_sc00861.1.g00030.1.sm.mk Zpz_sc00174.1.g00500.1.am.mkhc Zpz_sc00001.1.g00190.1.am.mkhc Zpz_sc04459.1.g00020.1.am.mkhc Zpz_sc00381.1.g00110.1.am.mk Zpz_sc03673.1.g00040.1.am.mk Zpz_sc00239.1.g00420.1.am.mk Zpz_sc00576.1.g00200.1.sm.mk Zpz_sc02386.1.g00070.1.am.mk Zpz_sc00160.1.g00140.1.am.mk Zpz_sc02931.1.g00030.1.sm.mk Zpz_sc05431.1.g00020.1.am.mk Zpz_sc01002.1.g00120.1.sm.mkhc Zpz_sc00979.1.g00110.1.sm.mk
Zpz_sc03199.1.g00070.1.am.mk Zpz_sc00174.1.g00440.1.sm.mkhc Zpz_sc00298.1.g00260.1.am.mk Zpz_sc05363.1.g00010.1.am.mk Zpz_sc01247.1.g00080.1.sm.mkhc Zpz_sc00007.1.g01810.1.am.mk Zpz_sc00258.1.g00230.1.sm.mkhc Zpz_sc00436.1.g00150.1.sm.mkhc Zpz_sc00520.1.g00200.1.sm.mk Zpz_sc01098.1.g00020.1.sm.mk Zpz_sc00633.1.g00040.1.sm.mk Zpz_sc01774.1.g00070.1.am.mkhc Zpz_sc00166.1.g00230.1.sm.mkhc Zpz_sc01653.1.g00080.1.am.mk Zpz_sc00047.1.g00510.1.am.mkhc Zpz_sc00096.1.g00220.1.sm.mkhc Zpz_sc00002.1.g01590.1.sm.mkhc Zpz_sc00180.1.g00110.1.am.mk Zpz_sc00657.1.g00350.1.sm.mkhc Zpz_sc00885.1.g00140.1.am.mk Zpz_sc00197.1.g00370.1.sm.mk Zpz_sc00269.1.g00130.1.sm.mk Zpz_sc00245.1.g00050.1.sm.mk Zpz_sc00060.1.g00510.1.sm.mk Zpz_sc04063.1.g00030.1.am.mk
Zpz_sc00103.1.g00050.1.sm.mkhc Zpz_sc04526.1.g00010.1.am.mk Zpz_sc00084.1.g00570.1.sm.mkhc Zpz_sc04010.1.g00070.1.am.mk Zpz_sc01047.1.g00070.1.am.mkhc Zpz_sc00581.1.g00130.1.am.mk Zpz_sc02477.1.g00090.1.am.mk Zpz_sc01635.1.g00090.1.am.mkhc Zpz_sc03608.1.g00050.1.sm.mk Zpz_sc00063.1.g00420.1.am.mk Zpz_sc00017.1.g00230.1.sm.mkhc Zpz_sc00659.1.g00030.1.sm.mkhc Zpz_sc00041.1.g00220.1.sm.mkhc Zpz_sc01219.1.g00080.1.sm.mk Zpz_sc00267.1.g00380.1.am.mkhc Zpz_sc00853.1.g00210.1.es.mkhc Zpz_sc01052.1.g00060.1.am.mk Zpz_sc00032.1.g00080.1.am.mk Zpz_sc00583.1.g00070.1.am.mk Zpz_sc00473.1.g00030.1.sm.mkhc Zpz_sc00330.1.g00170.1.es.mkhc Zpz_sc02133.1.g00010.1.am.mk Zpz_sc00857.1.g00200.1.am.mk Zpz_sc03060.1.g00040.1.am.mk Zpz_sc00003.1.g01550.1.am.mk
Zpz_sc00062.1.g00570.1.am.mk Zpz_sc02186.1.g00040.1.sm.mkhc Zpz_sc00355.1.g00100.1.am.mkhc Zpz_sc02156.1.g00150.1.sm.mkhc Zpz_sc00661.1.g00420.1.am.mk Zpz_sc01374.1.g00060.1.sm.mk Zpz_sc01324.1.g00130.1.sm.mk Zpz_sc00533.1.g00270.1.sm.mkhc Zpz_sc00148.1.g00640.1.am.mk Zpz_sc02138.1.g00010.1.am.mk Zpz_sc00160.1.g00290.1.am.mkhc Zpz_sc01256.1.g00060.1.sm.mkhc Zpz_sc02036.1.g00140.1.sm.mk Zpz_sc00923.1.g00270.1.sm.mk Zpz_sc03312.1.g00020.1.am.mk Zpz_sc02225.1.g00020.1.am.mk Zpz_sc00362.1.g00240.1.sm.mkhc Zpz_sc01824.1.g00170.1.am.mk Zpz_sc00117.1.g00100.1.sm.mkhc Zpz_sc03259.1.g00050.1.sm.mk Zpz_sc01085.1.g00050.1.sm.mkhc Zpz_sc01709.1.g00040.1.am.mk Zpz_sc07651.1.g00010.1.am.mk Zpz_sc00900.1.g00170.1.am.mk Zpz_sc00798.1.g00210.1.am.mk
Zpz_sc00348.1.g00060.1.am.mk Zpz_sc04567.1.g00060.1.am.mk Zpz_sc02765.1.g00060.1.sm.mkhc Zpz_sc02243.1.g00110.1.sm.mkhc Zpz_sc00318.1.g00260.1.am.mk Zpz_sc00175.1.g00340.1.sm.mk Zpz_sc01110.1.g00120.1.sm.mkhc Zpz_sc01477.1.g00020.1.sm.mkhc Zpz_sc00528.1.g00090.1.am.mk Zpz_sc00548.1.g00130.1.sm.mkhc Zpz_sc00598.1.g00250.1.sm.mkhc Zpz_sc00257.1.g00220.1.sm.mk Zpz_sc01197.1.g00100.1.sm.mkhc Zpz_sc00929.1.g00100.1.sm.mk Zpz_sc00793.1.g00200.1.sm.mk Zpz_sc00841.1.g00220.1.sm.mk Zpz_sc00206.1.g00160.1.am.mk Zpz_sc02688.1.g00060.1.am.mk Zpz_sc00111.1.g00650.1.sm.mk Zpz_sc01745.1.g00060.1.am.mk Zpz_sc03243.1.g00050.1.am.mk Zpz_sc02848.1.g00030.1.sm.mkhc Zpz_sc00322.1.g00050.1.sm.mk Zpz_sc01112.1.g00130.1.am.mk Zpz_sc00282.1.g00300.1.sm.mkhc
Zpz_sc00142.1.g00630.1.sm.mkhc Zpz_sc05153.1.g00010.1.am.mk Zpz_sc00424.1.g00100.1.am.mk Zpz_sc01966.1.g00030.1.sm.mk Zpz_sc00785.1.g00210.1.am.mk Zpz_sc00693.1.g00020.1.am.mkhc Zpz_sc00181.1.g00440.1.am.mk Zpz_sc00522.1.g00100.1.sm.mkhc Zpz_sc02375.1.g00030.1.sm.mkhc Zpz_sc00591.1.g00030.1.sm.mk Zpz_sc01828.1.g00080.1.am.mk Zpz_sc02786.1.g00050.1.am.mk Zpz_sc05375.1.g00010.1.am.mk Zpz_sc00654.1.g00010.1.am.mk Zpz_sc01228.1.g00180.1.sm.mk Zpz_sc00002.1.g00780.1.sm.mkhc Zpz_sc03980.1.g00010.1.am.mk Zpz_sc01238.1.g00090.1.am.mkhc Zpz_sc02217.1.g00010.1.am.mk Zpz_sc02157.1.g00030.1.sm.mk Zpz_sc00018.1.g00230.1.am.mk Zpz_sc00553.1.g00210.1.am.mk Zpz_sc02093.1.g00020.1.sm.mkhc Zpz_sc00661.1.g00220.1.sm.mk Zpz_sc03365.1.g00010.1.sm.mk
Zpz_sc00272.1.g00120.1.sm.mk Zpz_sc00034.1.g00470.1.am.mk Zpz_sc01221.1.g00220.1.sm.mk Zpz_sc07704.1.g00010.1.sm.mk Zpz_sc03539.1.g00060.1.am.mkhc Zpz_sc00278.1.g00160.1.am.mk Zpz_sc00579.1.g00300.1.am.mk Zpz_sc00155.1.g00280.1.sm.mkhc Zpz_sc00186.1.g00150.1.sm.mkhc Zpz_sc00083.1.g00420.1.sm.mkhc Zpz_sc00331.1.g00030.1.am.mk Zpz_sc00633.1.g00200.1.am.mk Zpz_sc00037.1.g00360.1.am.mk Zpz_sc00564.1.g00010.1.am.mk Zpz_sc00246.1.g00500.1.am.mk Zpz_sc08406.1.g00010.1.sm.mk Zpz_sc00903.1.g00010.1.am.mk Zpz_sc01036.1.g00080.1.sm.mk Zpz_sc00169.1.g00450.1.am.mk Zpz_sc00006.1.g00300.1.am.mkhc Zpz_sc02765.1.g00050.1.am.mk Zpz_sc04442.1.g00010.1.am.mk Zpz_sc00206.1.g00150.1.sm.mk Zpz_sc00196.1.g00130.1.sm.mk Zpz_sc00603.1.g00060.1.sm.mk
Zpz_sc00448.1.g00270.1.sm.mkhc Zpz_sc00621.1.g00210.1.am.mk Zpz_sc01603.1.g00030.1.am.mk Zpz_sc03521.1.g00010.1.sm.mkhc Zpz_sc02539.1.g00060.1.sm.mk Zpz_sc00055.1.g00600.1.sm.mk Zpz_sc00783.1.g00140.1.sm.mkhc Zpz_sc01646.1.g00030.1.sm.mk Zpz_sc01014.1.g00030.1.am.mk Zpz_sc00003.1.g01180.1.am.mk Zpz_sc00071.1.g00110.1.sm.mkhc Zpz_sc02560.1.g00010.1.am.mk Zpz_sc00097.1.g00440.1.sm.mkhc Zpz_sc03203.1.g00040.1.sm.mkhc Zpz_sc00196.1.g00340.1.am.mk Zpz_sc00067.1.g00230.1.am.mk Zpz_sc00357.1.g00170.1.sm.mk Zpz_sc01222.1.g00010.1.sm.mkhc Zpz_sc01043.1.g00110.1.am.mkhc Zpz_sc00522.1.g00380.1.am.mk Zpz_sc00083.1.g00260.1.sm.mk Zpz_sc04041.1.g00060.1.sm.mkhc Zpz_sc01098.1.g00190.1.am.mk Zpz_sc04118.1.g00010.1.sm.mk Zpz_sc00396.1.g00130.1.am.mk
Zpz_sc00488.1.g00010.1.am.mk Zpz_sc02477.1.g00010.1.am.mk Zpz_sc00614.1.g00300.1.sm.mk Zpz_sc01236.1.g00030.1.sm.mk Zpz_sc01659.1.g00030.1.sm.mkhc Zpz_sc00166.1.g00100.1.sm.mkhc Zpz_sc02451.1.g00060.1.am.mk Zpz_sc00403.1.g00030.1.sm.mk Zpz_sc00043.1.g00530.1.am.mk Zpz_sc00172.1.g00070.1.am.mkhc Zpz_sc00011.1.g00660.1.sm.mk Zpz_sc01710.1.g00110.1.sm.mkhc Zpz_sc01284.1.g00030.1.am.mkhc Zpz_sc01213.1.g00120.1.am.mk Zpz_sc04049.1.g00030.1.sm.mk Zpz_sc02421.1.g00040.1.sm.mk Zpz_sc02404.1.g00020.1.am.mk Zpz_sc02162.1.g00060.1.sm.mk Zpz_sc01491.1.g00010.1.sm.mkhc Zpz_sc00084.1.g00020.1.am.mk Zpz_sc00398.1.g00050.1.sm.mk Zpz_sc00521.1.g00130.1.sm.mk Zpz_sc01386.1.g00050.1.am.mk Zpz_sc00057.1.g00010.1.am.mk Zpz_sc00552.1.g00100.1.sm.mk
Zpz_sc00086.1.g00730.1.am.mk Zpz_sc00727.1.g00130.1.sm.mk Zpz_sc00029.1.g00750.1.sm.mkhc Zpz_sc03018.1.g00100.1.sm.mk Zpz_sc01587.1.g00070.1.am.mk Zpz_sc00559.1.g00270.1.am.mk Zpz_sc00034.1.g00090.1.am.mk Zpz_sc00238.1.g00060.1.sm.mkhc Zpz_sc00104.1.g00100.1.sm.mkhc Zpz_sc02513.1.g00050.1.sm.mk Zpz_sc01454.1.g00260.1.sm.mk Zpz_sc01852.1.g00080.1.sm.mkhc Zpz_sc00012.1.g00310.1.sm.mk Zpz_sc00655.1.g00260.1.am.mk Zpz_sc01384.1.g00180.1.sm.mk Zpz_sc10280.1.g00010.1.am.mk Zpz_sc01352.1.g00020.1.am.mk Zpz_sc01788.1.g00060.1.am.mk Zpz_sc00780.1.g00130.1.sm.mkhc Zpz_sc00072.1.g00250.1.sm.mkhc Zpz_sc01789.1.g00030.1.sm.mkhc Zpz_sc00292.1.g00360.1.am.mkhc Zpz_sc02077.1.g00060.1.am.mk Zpz_sc00857.1.g00240.1.am.mk Zpz_sc05188.1.g00030.1.am.mkhc
Zpz_sc00906.1.g00020.1.sm.mk Zpz_sc02108.1.g00110.1.sm.mkhc Zpz_sc02153.1.g00030.1.am.mk Zpz_sc02166.1.g00070.1.sm.mk Zpz_sc00011.1.g00530.1.am.mk Zpz_sc01650.1.g00060.1.am.mk Zpz_sc00535.1.g00030.1.sm.mkhc Zpz_sc00554.1.g00210.1.am.mk Zpz_sc01526.1.g00090.1.sm.mk Zpz_sc02074.1.g00020.1.am.mk Zpz_sc00808.1.g00100.1.am.mk Zpz_sc01051.1.g00110.1.am.mk Zpz_sc00491.1.g00210.1.am.mk Zpz_sc02420.1.g00070.1.sm.mk Zpz_sc01146.1.g00090.1.sm.mkhc Zpz_sc00035.1.g00470.1.am.mk Zpz_sc01502.1.g00060.1.sm.mk Zpz_sc03483.1.g00030.1.am.mk Zpz_sc01379.1.g00100.1.am.mk Zpz_sc01039.1.g00080.1.sm.mk Zpz_sc00724.1.g00140.1.sm.mkhc Zpz_sc03430.1.g00040.1.am.mkhc Zpz_sc01579.1.g00190.1.am.mk Zpz_sc00699.1.g00200.1.sm.mkhc Zpz_sc03246.1.g00050.1.am.mk
Zpz_sc01981.1.g00010.1.am.mk Zpz_sc01332.1.g00020.1.sm.mkhc Zpz_sc03769.1.g00050.1.sm.mk Zpz_sc01557.1.g00040.1.sm.mkhc Zpz_sc05179.1.g00010.1.am.mk Zpz_sc00125.1.g00360.1.sm.mk Zpz_sc00103.1.g00490.1.sm.mk Zpz_sc00479.1.g00050.1.am.mk Zpz_sc00484.1.g00060.1.sm.mk Zpz_sc00052.1.g00300.1.am.mkhc Zpz_sc00148.1.g00230.1.am.mkhc Zpz_sc00406.1.g00280.1.am.mk Zpz_sc02479.1.g00090.1.am.mk Zpz_sc00346.1.g00400.1.sm.mk Zpz_sc02467.1.g00070.1.am.mk Zpz_sc02202.1.g00010.1.am.mk Zpz_sc00201.1.g00220.1.sm.mk Zpz_sc02448.1.g00050.1.am.mk Zpz_sc01294.1.g00030.1.am.mk Zpz_sc03332.1.g00040.1.sm.mk Zpz_sc00274.1.g00200.1.am.mk Zpz_sc00015.1.g00540.1.sm.mk Zpz_sc04269.1.g00010.1.am.mk Zpz_sc05021.1.g00010.1.sm.mk Zpz_sc00847.1.g00110.1.sm.mkhc
Zpz_sc00425.1.g00220.1.am.mk Zpz_sc03377.1.g00080.1.sm.mk Zpz_sc01133.1.g00090.1.sm.mk Zpz_sc00103.1.g00250.1.sm.mkhc Zpz_sc02508.1.g00120.1.am.mk Zpz_sc00028.1.g00050.1.sm.mk Zpz_sc00689.1.g00070.1.sm.mk Zpz_sc00481.1.g00250.1.sm.mk Zpz_sc03114.1.g00010.1.am.mk Zpz_sc02455.1.g00040.1.sm.mk Zpz_sc00448.1.g00020.1.am.mk Zpz_sc00322.1.g00260.1.sm.mkhc Zpz_sc00393.1.g00300.1.am.mk Zpz_sc00079.1.g00400.1.am.mk Zpz_sc00297.1.g00190.1.sm.mk Zpz_sc00623.1.g00210.1.sm.mk Zpz_sc01081.1.g00070.1.sm.mkhc Zpz_sc01920.1.g00010.1.am.mk Zpz_sc01055.1.g00160.1.am.mk Zpz_sc01777.1.g00010.1.am.mk Zpz_sc01482.1.g00030.1.sm.mkhc Zpz_sc00086.1.g00750.1.am.mk Zpz_sc00644.1.g00190.1.sm.mk Zpz_sc00037.1.g00130.1.sm.mk Zpz_sc00029.1.g00480.1.sm.mk
Zpz_sc00150.1.g00230.1.am.mk Zpz_sc00074.1.g00630.1.sm.mkhc Zpz_sc01096.1.g00120.1.sm.mkhc Zpz_sc00426.1.g00110.1.am.mkhc Zpz_sc04151.1.g00030.1.sm.mkhc Zpz_sc00339.1.g00260.1.sm.mk Zpz_sc00109.1.g00530.1.sm.mkhc Zpz_sc01224.1.g00240.1.am.mk Zpz_sc02456.1.g00030.1.sm.mkhc Zpz_sc03060.1.g00090.1.am.mk Zpz_sc00017.1.g00440.1.am.mkhc Zpz_sc04062.1.g00030.1.sm.mk Zpz_sc00650.1.g00110.1.sm.mkhc Zpz_sc01085.1.g00060.1.am.mk Zpz_sc05545.1.g00010.1.sm.mk Zpz_sc01253.1.g00230.1.sm.mkhc Zpz_sc00024.1.g00050.1.am.mk Zpz_sc00554.1.g00070.1.am.mk Zpz_sc00373.1.g00290.1.sm.mkhc Zpz_sc00318.1.g00250.1.sm.mkhc Zpz_sc00909.1.g00060.1.am.mk Zpz_sc00143.1.g00020.1.sm.mk Zpz_sc00016.1.g00500.1.sm.mk Zpz_sc00517.1.g00080.1.am.mk Zpz_sc00187.1.g00290.1.am.mk
Zpz_sc01591.1.g00150.1.sm.mkhc Zpz_sc00806.1.g00040.1.am.mkhc Zpz_sc01970.1.g00110.1.am.mk Zpz_sc00148.1.g00080.1.sm.mk Zpz_sc00544.1.g00180.1.am.mk Zpz_sc01122.1.g00080.1.am.mkhc Zpz_sc00385.1.g00110.1.sm.mkhc Zpz_sc01220.1.g00150.1.am.mk Zpz_sc01443.1.g00060.1.sm.mk Zpz_sc00478.1.g00100.1.am.mk Zpz_sc00394.1.g00100.1.sm.mk Zpz_sc03392.1.g00020.1.am.mkhc Zpz_sc00562.1.g00100.1.am.mk Zpz_sc00621.1.g00040.1.sm.mkhc Zpz_sc01559.1.g00190.1.sm.mkhc Zpz_sc00269.1.g00250.1.am.mkhc Zpz_sc04521.1.g00020.1.am.mk Zpz_sc00521.1.g00400.1.sm.mk Zpz_sc00897.1.g00280.1.sm.mkhc Zpz_sc01210.1.g00130.1.sm.mk Zpz_sc00977.1.g00020.1.am.mk Zpz_sc05297.1.g00020.1.am.mk Zpz_sc01223.1.g00100.1.sm.mk Zpz_sc02712.1.g00090.1.sm.mk Zpz_sc00295.1.g00180.1.sm.mkhc
Zpz_sc05320.1.g00030.1.am.mk Zpz_sc00004.1.g00070.1.am.mk Zpz_sc00546.1.g00310.1.sm.mk Zpz_sc00569.1.g00170.1.am.mk Zpz_sc00099.1.g00300.1.am.mk Zpz_sc00051.1.g00130.1.am.mk Zpz_sc00008.1.g00830.1.am.mkhc Zpz_sc01092.1.g00210.1.am.mkhc Zpz_sc01619.1.g00020.1.am.mk Zpz_sc00391.1.g00120.1.sm.mkhc Zpz_sc00423.1.g00150.1.am.mk Zpz_sc00125.1.g00270.1.am.mk Zpz_sc01551.1.g00100.1.am.mk Zpz_sc00567.1.g00200.1.am.mk Zpz_sc01038.1.g00120.1.am.mkhc Zpz_sc00533.1.g00290.1.am.mk Zpz_sc03451.1.g00040.1.am.mk Zpz_sc00506.1.g00140.1.sm.mkhc Zpz_sc00266.1.g00220.1.am.mk Zpz_sc01182.1.g00080.1.am.mk Zpz_sc04146.1.g00050.1.am.mk Zpz_sc00180.1.g00380.1.sm.mkhc Zpz_sc03649.1.g00040.1.am.mk Zpz_sc01163.1.g00140.1.am.mkhc Zpz_sc01795.1.g00150.1.sm.mk
Zpz_sc02456.1.g00040.1.am.mkhc Zpz_sc00004.1.g00680.1.sm.mkhc Zpz_sc00107.1.g00310.1.am.mk Zpz_sc00838.1.g00010.1.sm.mk Zpz_sc00001.1.g00870.1.sm.mkhc Zpz_sc00297.1.g00160.1.sm.mk Zpz_sc00234.1.g00110.1.sm.mkhc Zpz_sc01227.1.g00040.1.sm.mkhc Zpz_sc00890.1.g00170.1.sm.mkhc Zpz_sc00377.1.g00030.1.sm.mkhc Zpz_sc00142.1.g00490.1.am.mkhc Zpz_sc01662.1.g00020.1.am.mk Zpz_sc00140.1.g00240.1.sm.mk Zpz_sc00008.1.g00410.1.am.mk Zpz_sc00966.1.g00280.1.sm.mkhc Zpz_sc01615.1.g00030.1.sm.mk Zpz_sc02076.1.g00010.1.am.mk Zpz_sc00072.1.g00160.1.am.mk Zpz_sc00123.1.g00070.1.sm.mk Zpz_sc03187.1.g00020.1.sm.mkhc Zpz_sc00095.1.g00090.1.am.mk Zpz_sc01401.1.g00230.1.sm.mk Zpz_sc01296.1.g00190.1.sm.mk Zpz_sc02132.1.g00100.1.sm.mkhc Zpz_sc01174.1.g00030.1.sm.mkhc
